Nitrogen metabolism in Metarhizium album ARSEF 1941

Class: Energy metabolism. Proteins placed by automatic annotation (unreviewed entries).

Member: glutamate synthase (NADH) (EC 1.4.1.14). Genes: MAM_04004 (A0A0B2WW38)
  2 L-glutamate + NAD(+) = L-glutamine + 2-oxoglutarate + NADH + H(+) [RHEA:13753]
